# Clostridioides difficile DSM 28196

Carbohydrate-active enzymes of this genome, by CAZy family (locus or protein name [GenBank protein]).
Taxonomy ID: 1496
Lineage: cellular organisms; Bacteria; Bacillati; Bacillota; Clostridia; Peptostreptococcales; Peptostreptococcaceae; Clostridioides
Glycoside Hydrolases (GH) in 41 proteins; GlycosylTransferases (GT) in 27 proteins; Carbohydrate Esterases (CE) in 11 proteins; Carbohydrate-Binding Modules (CBM) in 5 proteins

GH1
  CDIF28196_03256 (Acsb3) [AXU58577.1]
  CDIF28196_03233 (Bgla2) [AXU58554.1]
  CDIF28196_03211 (Bgla1) [AXU58533.1]
  CDIF28196_00904 [AXU56296.1]
  CDIF28196_03250 (Ascb2) [AXU58571.1]
  CDIF28196_00497 (BglA) [AXU55898.1]
  CDIF28196_03195 (AscB) [AXU58517.1]
GH4
  CDIF28196_03044 (CelF) [AXU58367.1]
  CDIF28196_03169 (GlvA) [AXU58491.1]
  CDIF28196_01351 (GlvG) [AXU56732.1]
  CDIF28196_02612 [AXU57950.1]
  CDIF28196_00950 [AXU56340.1]
GH5
  CDIF28196_02645 [AXU57982.1]
  CDIF28196_00094 [AXU55553.1]
GH13
  CDIF28196_03207 (TreA) [AXU58529.1]
  CDIF28196_00970 [AXU56360.1]
  CDIF28196_00552 (MalL) [AXU55953.1]
GH18
  CDIF28196_01457 [AXU56837.1]
GH23
  CDIF28196_02968 [AXU58292.1]
  CDIF28196_03829 [AXU59129.1]
  CDIF28196_01131 [AXU56514.1]
  CDIF28196_00352 [AXU55760.1]
GH31
  CDIF28196_03180 [AXU58502.1]
GH32
  CDIF28196_01924 (SacA) [AXU57285.1]
GH38
  CDIF28196_02668 [AXU58005.1]
  CDIF28196_03201 [AXU58523.1]
  CDIF28196_03115 [AXU58437.1]
GH43+CBM91
  CDIF28196_00095 [AXU55554.1]
GH65
  CDIF28196_02277 (MapA) [AXU57624.1]
  CDIF28196_03255 [AXU58576.1]
GH73
  CDIF28196_01316 (AcD) [AXU56697.1]
  CDIF28196_02276 [AXU57623.1]
  CDIF28196_01047 [AXU56436.1]
GH123
  CDIF28196_02646 [AXU57983.1]
GH170
  CDIF28196_03157 [AXU58479.1]
  CDIF28196_03871 [AXU59169.1]
GH190
  CDIF28196_00620 (SleC) [AXU56020.1]
GHnc
  CDIF28196_02282 [AXU57629.1]
  CDIF28196_01045 (fragment) [AXU56434.1]
GT1
  CDIF28196_03237 [AXU58558.1]
GT2
  CDIF28196_02881 (TuaG) [AXU58210.1]
  CDIF28196_00367 [AXU55775.1]
  CDIF28196_01043 [AXU56432.1]
  CDIF28196_02885 [AXU58214.1]
  CDIF28196_02883 [AXU58212.1]
  CDIF28196_03497 [AXU58809.1]
  CDIF28196_01220 [AXU56602.1]
  CDIF28196_02882 [AXU58211.1]
  CDIF28196_00366 [AXU55774.1]
  CDIF28196_02644 [AXU57981.1]
GT4
  CDIF28196_02879 [AXU58208.1]
  CDIF28196_00929 [AXU56321.1]
GT5
  CDIF28196_00968 (GlgA) [AXU56358.1]
GT28
  CDIF28196_01357 [AXU56738.1]
  CDIF28196_00034 [AXU55539.1]
  CDIF28196_02754 (MurG) [AXU58089.1]
  CDIF28196_02835 [AXU58164.1]
GT32
  CDIF28196_02887 [AXU58216.1]
GT35
  CDIF28196_00969 (GlgP) [AXU56359.1]
GT44
  CDIF28196_00735 (TcdB) [AXU56132.1]
  CDIF28196_00738 (TcdA) [AXU56135.1]
GT51
  CDIF28196_00869 [AXU56261.1]
  CDIF28196_02489 [AXU57830.1]
GT119
  CDIF28196_02755 (FtsW) [AXU58090.1]
  CDIF28196_01153 (MrdB) [AXU56536.1]
GT125
  CDIF28196_02886 [AXU58215.1]
CE4
  CDIF28196_01584 [AXU56962.1]
  CDIF28196_01454 [AXU56834.1]
  CDIF28196_01549 [AXU56927.1]
  CDIF28196_03413 [AXU58729.1]
  CDIF28196_02829 [AXU58158.1]
  CDIF28196_01468 [AXU56848.1]
  CDIF28196_02834 [AXU58163.1]
  CDIF28196_02698 [AXU58035.1]
  CDIF28196_03403 [AXU58720.1]
CE9
  CDIF28196_03621 (AgaA) [AXU58928.1]
  CDIF28196_01023 (NagA) [AXU56412.1]
CBM34+GH13
  CDIF28196_02279 [AXU57626.1]
CBM48+GH13
  CDIF28196_02627 (GbeA) [AXU57964.1]
CBM50
  CDIF28196_01646 [AXU57023.1]
  CDIF28196_03762 [AXU59062.1]